Fatty acid biosynthesis in Staphylococcus piscifermentans

Class: Lipid metabolism. Proteins placed by automatic annotation (unreviewed entries).

Member: beta-ketoacyl-[acyl-carrier-protein] synthase III (EC 2.3.1.180); branched-chain beta-ketoacyl-[acyl-carrier-protein] synthase (EC 2.3.1.300). Genes: fabH (SPI02_04970, A0A239UDC1)
  malonyl-[ACP] + acetyl-CoA + H(+) = 3-oxobutanoyl-[ACP] + CO2 + CoA [RHEA:12080]
  2-methylpropanoyl-CoA + malonyl-[ACP] + H(+) = 4-methyl-3-oxopentanoyl-[ACP] + CO2 + CoA [RHEA:42268]
  3-methylbutanoyl-CoA + malonyl-[ACP] + H(+) = 5-methyl-3-oxohexanoyl-[ACP] + CO2 + CoA [RHEA:42272]
  (2S)-2-methylbutanoyl-CoA + malonyl-[ACP] + H(+) = (4S)-4-methyl-3-oxohexanoyl-[ACP] + CO2 + CoA [RHEA:42276]
Member: 3-oxoacyl-[acyl-carrier-protein] reductase (EC 1.1.1.100). Genes: SPI02_07300 (A0A239U6S8)
  a (3R)-hydroxyacyl-[ACP] + NADP(+) = a 3-oxoacyl-[ACP] + NADPH + H(+) [RHEA:17397]
Member: beta-ketoacyl-[acyl-carrier-protein] synthase I (EC 2.3.1.41); beta-ketoacyl-[acyl-carrier-protein] synthase II (EC 2.3.1.179). Genes: SPI02_04960 (A0A239UAR2)
  a fatty acyl-[ACP] + malonyl-[ACP] + H(+) = a 3-oxoacyl-[ACP] + holo-[ACP] + CO2 [RHEA:22836]
  (9Z)-hexadecenoyl-[ACP] + malonyl-[ACP] + H(+) = 3-oxo-(11Z)-octadecenoyl-[ACP] + holo-[ACP] + CO2 [RHEA:55040]
Member: [acyl-carrier-protein] S-malonyltransferase (EC 2.3.1.39). Genes: SPI02_07310 (A0A239U7Z2)
  holo-[ACP] + malonyl-CoA = malonyl-[ACP] + CoA [RHEA:41792]
Other members. Genes: SPI02_14740 (A0A239TLY4), SPI02_13330 (A0A239U1Q7), acpP (SPI02_07290, A0A239U7Y2)
